DNA replication - Sinorhizobium numidicum
KEGG pathway enu03030
Organism: Sinorhizobium numidicum (Prokaryotes > Bacteria > Alphaproteobacteria > Sinorhizobium)
Derived from the reference map by orthology, which does not show that the pathway is active here.
Class: Genetic Information Processing > Replication and repair

[Genes]
* dnaQ (PYH37_005815): DNA polymerase III subunit epsilon [K02342; EC 2.7.7.7]
* PYH37_000606: 3'-5' exonuclease [K02342; EC 2.7.7.7]
* dnaE (PYH37_003533): DNA polymerase III subunit alpha [K02337; EC 2.7.7.7]
* PYH37_002411: DNA polymerase III subunit gamma/tau [K02343; EC 2.7.7.7]
* PYH37_004051: DNA polymerase III subunit delta' [K02341; EC 2.7.7.7]
* holA (PYH37_005802): DNA polymerase III subunit delta [K02340; EC 2.7.7.7]
* PYH37_003393: DNA polymerase III subunit chi [K02339; EC 2.7.7.7]
* dnaN (PYH37_002529): DNA polymerase III subunit beta [K02338; EC 2.7.7.7]
* PYH37_003373: replicative DNA helicase [K02314; EC 5.6.2.3]
* dnaG (PYH37_004788): DNA primase [K02316; EC 2.7.7.101]
* PYH37_004107: single-stranded DNA-binding protein [K03111]
* rnhA (PYH37_003130): ribonuclease HI [K03469; EC 3.1.26.4]
* PYH37_003047: ribonuclease HII [K03470; EC 3.1.26.4]
* polA (PYH37_002377): DNA polymerase I [K02335; EC 2.7.7.7]
* ligA (PYH37_004633): NAD-dependent DNA ligase LigA [K01972; EC 6.5.1.2]
